L-ornithine biosynthesis II in Ectocarpus fasciculatus
Subsystem of 16bestgem Ectocarpus fasciculatus MALE, a genome-scale metabolic model of Ectocarpus fasciculatus. It holds 4 reactions and 7 genes.

reaction | equation | compartment | EC | gene rule | PMID
L-Glutamate:NAD+ oxidoreductase (deaminating) | NAD(P)+ + H2O + L-glutamate <-> NAD(P)H + 2-oxoglutarate + ammonium + H+ | cytosol | - | (E_fasciculatus_M_contig24_8046_1 and E_fasciculatus_M_contig308_10367_1) or (E_fasciculatus_M_contig126_2411_1) | -
Ornithine--oxo-glutarate aminotransferase | L-ornithine + 2-oxoglutarate <-> L-glutamate + L-glutamate-5-semialdehyde | cytosol | - | (E_fasciculatus_M_contig7_16526_1) or (E_fasciculatus_M_contig68_16308_1) | -
ATP:L-glutamate 5-phosphotransferase | L-glutamate + ATP -> γ-L-glutamyl 5-phosphate + ADP | cytosol | - | (E_fasciculatus_M_contig79_17462_1) or (E_fasciculatus_M_contig211_7105_1) | -
L-Glutamate-5-semialdehyde:NADP+ 5-oxidoreductase (phosphorylationg) | γ-L-glutamyl 5-phosphate + NADPH + H+ -> L-glutamate-5-semialdehyde + phosphate + NADP+ | cytosol | - | E_fasciculatus_M_contig79_17462_1 | -

Genes: E_fasciculatus_M_contig24_8046_1, E_fasciculatus_M_contig308_10367_1, E_fasciculatus_M_contig126_2411_1, E_fasciculatus_M_contig79_17462_1, E_fasciculatus_M_contig211_7105_1, E_fasciculatus_M_contig7_16526_1, E_fasciculatus_M_contig68_16308_1